Organism: Affinirhizobium rhizoryzae. Proteins placed by automatic annotation (unreviewed entries).

Sub-pathway: dTMP from thymine
Step 1 of 2: thymidine phosphorylase (EC 2.4.2.4); pyrimidine-nucleoside phosphorylase (EC 2.4.2.2). Genes: deoA (GGQ72_002120, A0A7W6LIF3)
  thymidine + phosphate = 2-deoxy-alpha-D-ribose 1-phosphate + thymine [RHEA:16037]

Pathway: dTMP biosynthesis via salvage pathway (pyrimidine metabolism) in Affinirhizobium rhizoryzae.
